FAD biosynthesis in Pseudonocardia bannensis

Class: Cofactor biosynthesis. Proteins placed by automatic annotation (unreviewed entries).

Sub-pathway: FAD from FMN
Step 1 of 1: FAD synthase (EC 2.7.7.2). Genes: HF519_10540 (A0A848DH50)
  FMN + ATP + H(+) = FAD + diphosphate [RHEA:17237]
Step 1 of 1: FAD synthase (EC 2.7.7.2); riboflavin kinase (EC 2.7.1.26). Genes: HF519_18690 (A0A848DMF5)
  FMN + ATP + H(+) = FAD + diphosphate [RHEA:17237]
  riboflavin + ATP = FMN + ADP + H(+) [RHEA:14357]
